# RNA polymerase - Sodalis praecaptivus
KEGG pathway sod03020
Organism: Sodalis praecaptivus (Prokaryotes > Bacteria > Enterobacteria > Sodalis)
Genes are placed on KEGG's reference pathway by orthology. The organism may not use every step.
Class: Genetic Information Processing > Transcription

Genes:
  rpoB (Sant_3923): DNA-directed RNA polymerase subunit beta [K03043; EC 2.7.7.6]
  rpoC (Sant_3922): DNA-directed RNA polymerase subunit beta [K03046; EC 2.7.7.6]
  rpoA (Sant_0451): DNA-directed RNA polymerase subunit alpha [K03040; EC 2.7.7.6]
  rpoZ (Sant_4063): DNA-directed RNA polymerase subunit omega [K03060; EC 2.7.7.6]
